Gut microbiome atlas model msp_0780: Riboflavin metabolism
Organism: unclassified Lachnoclostridium (metagenomic species pangenome msp_0780)
10 reactions.
The model file names no subsystems; reactions are grouped by the subsystem or pathway that their identifiers have in BiGG, VMH, KEGG or MetaCyc, so a group may be only a fragment of its pathway.

1. GTP 7,8-8,9-dihydrolase (pyrophosphate-forming) (rxn00300), EC 3.5.4.25
   3 H2O + GTP -> PPi + Formate + H+ + 2,5-Diamino-6-(5'-phosphoribosylamino)-4-pyrimidineone  (cytosol)

2. 2,5-Diamino-6-hydroxy-4-(5-phosphoribosylamino)-pyrimidine (rxn02475), EC 3.5.4.26
   H2O + H+ + 2,5-Diamino-6-(5'-phosphoribosylamino)-4-pyrimidineone -> NH3 + 5-Amino-6--5-phosphoribosylaminouracil  (cytosol)

3. 5-amino-6-(5-phosphoribitylamino)uracil:NADP+ 1'-oxidoreductase (rxn02474), EC 1.1.1.193
   NADPH + H+ + 5-Amino-6--5-phosphoribosylaminouracil -> NADP + 5-Amino-6--5-phosphoribitylaminouracil  (cytosol)

4. pyrimidine phosphatase (rxn05039), EC 3.1.3.-
   H2O + 5-Amino-6--5-phosphoribitylaminouracil -> Phosphate + H+ + 4--1-D-Ribitylamino-5-aminouracil  (cytosol)

5. 6,7-Dimethyl-8-(1-D-ribityl)lumazine:6,7-dimethyl-8-(1-D-ribityl) (rxn03080), EC 2.5.1.9
   4--1-D-Ribitylamino-5-aminouracil + 3-4-dihydroxy-2-butanone4-phosphate <-> 2 H2O + Phosphate + H+ + 6-7-Dimethyl-8--1-D-ribityllumazine  (cytosol)

6. 6,7-Dimethyl-8-(1-D-ribityl)lumazine:6,7-dimethyl-8-(1-D-ribityl) (rxn00048), EC 2.5.1.9
   2 6-7-Dimethyl-8--1-D-ribityllumazine -> Riboflavin + 4--1-D-Ribitylamino-5-aminouracil  (cytosol)

7. ATP:riboflavin 5'-phosphotransferase (rxn00392), EC 2.7.1.26
   ATP + Riboflavin -> ADP + FMN  (cytosol)

8. ATP:FMN adenylyltransferase (rxn00122), EC 2.7.7.2
   ATP + FMN -> PPi + FAD  (cytosol)

9. Riboflavin-5-phosphate phosphohydrolase (acid optimum) (rxn00391), EC 3.1.3.2
   H2O + FMN -> Phosphate + H+ + Riboflavin  (cytosol)

10. 3,4-Dihydroxy-2-butanone 4-phosphate synthase (rxn05040), EC 4.1.99.12
   D-Ribulose5-phosphate -> Formate + H+ + 3-4-dihydroxy-2-butanone4-phosphate  (cytosol)